Organism: Solanum lycopersicum
Source: MapMan bin assignment (MapMan store resource 539)

Genes assigned to this bin (2):
- LOC101251043 (transcription factor DUO1)
- LOC101265076 (transcription factor DUO1-like)

MapMan bin: Plant reproduction > gametogenesis > male gametophyt > transcription factor (DUO1)
Identifier: 28.2.2.1
Parent bin: Plant reproduction > gametogenesis > male gametophyt
